MapMan bin: RNA processing > organelle machinery > pre-mRNA splicing > mitochondrial RNA splicing > group-II intron splicing
Species: Cenchrus purpureus
Database: MapMan bin assignment (PLAZA 5.0)
Identifier: 16.11.4.2.1
Parent bin: RNA processing > organelle machinery > pre-mRNA splicing > mitochondrial RNA splicing
Child terms with annotated genes: RNA processing > organelle machinery > pre-mRNA splicing > mitochondrial RNA splicing > group-II intron splicing > splicing factor (MISF26) (2); RNA processing > organelle machinery > pre-mRNA splicing > mitochondrial RNA splicing > group-II intron splicing > splicing factor (MISF68) (2); RNA processing > organelle machinery > pre-mRNA splicing > mitochondrial RNA splicing > group-II intron splicing > splicing factor (MISF74) (2); RNA processing > organelle machinery > pre-mRNA splicing > mitochondrial RNA splicing > group-II intron splicing > type-I splicing factor (nMAT1/2) (5); RNA processing > organelle machinery > pre-mRNA splicing > mitochondrial RNA splicing > group-II intron splicing > type-II splicing factor (nMAT3/4) (4); RNA processing > organelle machinery > pre-mRNA splicing > mitochondrial RNA splicing > group-II intron splicing > RNA helicase (PMH) (5); RNA processing > organelle machinery > pre-mRNA splicing > mitochondrial RNA splicing > group-II intron splicing > splicing factor (mTERF) (2); RNA processing > organelle machinery > pre-mRNA splicing > mitochondrial RNA splicing > group-II intron splicing > trans-splicing factor (OTP43) (2); RNA processing > organelle machinery > pre-mRNA splicing > mitochondrial RNA splicing > group-II intron splicing > splicing factor (WTF9) (1); RNA processing > organelle machinery > pre-mRNA splicing > mitochondrial RNA splicing > group-II intron splicing > splicing factor (mCSF) (5); RNA processing > organelle machinery > pre-mRNA splicing > mitochondrial RNA splicing > group-II intron splicing > splicing factor (mPTH) (4)

RNA processing > organelle machinery > pre-mRNA splicing > mitochondrial RNA splicing > group-II intron splicing > splicing factor (MISF26) (2):
- GWHGAORA041166
- GWHGAORA033778

RNA processing > organelle machinery > pre-mRNA splicing > mitochondrial RNA splicing > group-II intron splicing > splicing factor (MISF68) (2):
GWHGAORA016134, GWHGAORA059136

RNA processing > organelle machinery > pre-mRNA splicing > mitochondrial RNA splicing > group-II intron splicing > splicing factor (MISF74) (2):
- GWHGAORA007436
- GWHGAORA048362

RNA processing > organelle machinery > pre-mRNA splicing > mitochondrial RNA splicing > group-II intron splicing > type-I splicing factor (nMAT1/2) (5):
GWHGAORA014517, GWHGAORA065326, GWHGAORA028388, GWHGAORA052728, GWHGAORA028414

RNA processing > organelle machinery > pre-mRNA splicing > mitochondrial RNA splicing > group-II intron splicing > type-II splicing factor (nMAT3/4) (4):
- GWHGAORA029232
- GWHGAORA029384
- GWHGAORA057090
- GWHGAORA057233

RNA processing > organelle machinery > pre-mRNA splicing > mitochondrial RNA splicing > group-II intron splicing > RNA helicase (PMH) (5):
GWHGAORA009956, GWHGAORA034709, GWHGAORA046651, GWHGAORA063932, GWHGAORA014556

RNA processing > organelle machinery > pre-mRNA splicing > mitochondrial RNA splicing > group-II intron splicing > splicing factor (mTERF) (2):
- GWHGAORA025538
- GWHGAORA061049

RNA processing > organelle machinery > pre-mRNA splicing > mitochondrial RNA splicing > group-II intron splicing > trans-splicing factor (OTP43) (2):
GWHGAORA024804, GWHGAORA060233

RNA processing > organelle machinery > pre-mRNA splicing > mitochondrial RNA splicing > group-II intron splicing > splicing factor (WTF9) (1):
GWHGAORA050676

RNA processing > organelle machinery > pre-mRNA splicing > mitochondrial RNA splicing > group-II intron splicing > splicing factor (mCSF) (5):
- GWHGAORA012844
- GWHGAORA012898
- GWHGAORA012946
- GWHGAORA035978
- GWHGAORA036026

RNA processing > organelle machinery > pre-mRNA splicing > mitochondrial RNA splicing > group-II intron splicing > splicing factor (mPTH) (4):
- GWHGAORA055948
- GWHGAORA055965
- GWHGAORA055946
- GWHGAORA027538
